# Vesicle trafficking > post-Golgi trafficking > vesicle tethering > RAB5-RAB7-dependent pathway > RAB5 plant-specific effector (PUF2)

Organism: Acer truncatum
Source: MapMan bin assignment (PLAZA 5.0)

Genes assigned to this bin (1):
- Atru.chr11.2170

Identifier: 22.3.4.5.4
Parent bin: Vesicle trafficking > post-Golgi trafficking > vesicle tethering > RAB5-RAB7-dependent pathway
